A KEGG organism pathway
Organism: Streptomyces spinosirectus (Prokaryotes > Bacteria > Actinomycetota > Streptomyces)
Derived from the reference map by orthology, which does not show that the pathway is active here.

[Reactions]
* L-Glutamate => L-Glutamyl 5-phosphate. ATP + L-Glutamate <=> ADP + L-Glutamyl 5-phosphate (R00239, EC 2.7.2.11). Catalysed by glutamate 5-kinase: proB (LXH13_14245).
* L-Glutamyl 5-phosphate => L-Glutamate 5-semialdehyde. L-Glutamate 5-semialdehyde + Orthophosphate + NADP+ <=> L-Glutamyl 5-phosphate + NADPH + H+ (R03313, EC 1.2.1.41). Catalysed by glutamate-5-semialdehyde dehydrogenase: LXH13_14235.

The pathway described above: Carbapenem biosynthesis - Streptomyces spinosirectus
KEGG pathway sspn00332
Class: Metabolism > Biosynthesis of other secondary metabolites
